MapMan bin: Protein biosynthesis > ribosome biogenesis > large ribosomal subunit (LSU) > LSU processome > pre-60S ribosomal subunit nuclear assembly
Species: Medicago truncatula
Database: MapMan bin assignment (PLAZA 5.0)
Identifier: 17.1.2.2.1
Parent bin: Protein biosynthesis > ribosome biogenesis > large ribosomal subunit (LSU) > LSU processome
Child terms with annotated genes: Protein biosynthesis > ribosome biogenesis > large ribosomal subunit (LSU) > LSU processome > pre-60S ribosomal subunit nuclear assembly > assembly factor (SSF1) (1); Protein biosynthesis > ribosome biogenesis > large ribosomal subunit (LSU) > LSU processome > pre-60S ribosomal subunit nuclear assembly > PES-BOP1-WDR12 (PeBoW) complex (4); Protein biosynthesis > ribosome biogenesis > large ribosomal subunit (LSU) > LSU processome > pre-60S ribosomal subunit nuclear assembly > ARPF2-ARRS1 assembly complex (2); Protein biosynthesis > ribosome biogenesis > large ribosomal subunit (LSU) > LSU processome > pre-60S ribosomal subunit nuclear assembly > assembly factor (NLE) (1); Protein biosynthesis > ribosome biogenesis > large ribosomal subunit (LSU) > LSU processome > pre-60S ribosomal subunit nuclear assembly > assembly factor (RID3) (4); Protein biosynthesis > ribosome biogenesis > large ribosomal subunit (LSU) > LSU processome > pre-60S ribosomal subunit nuclear assembly > regulatory GTPase (NOG1) (2); Protein biosynthesis > ribosome biogenesis > large ribosomal subunit (LSU) > LSU processome > pre-60S ribosomal subunit nuclear assembly > regulatory GTPase (NUG2) (2); Protein biosynthesis > ribosome biogenesis > large ribosomal subunit (LSU) > LSU processome > pre-60S ribosomal subunit nuclear assembly > assembly factor (NOP4) (1); Protein biosynthesis > ribosome biogenesis > large ribosomal subunit (LSU) > LSU processome > pre-60S ribosomal subunit nuclear assembly > assembly factor (NSA1) (1); Protein biosynthesis > ribosome biogenesis > large ribosomal subunit (LSU) > LSU processome > pre-60S ribosomal subunit nuclear assembly > assembly factor (RPF1) (1); Protein biosynthesis > ribosome biogenesis > large ribosomal subunit (LSU) > LSU processome > pre-60S ribosomal subunit nuclear assembly > assembly factor (EBP2) (2); Protein biosynthesis > ribosome biogenesis > large ribosomal subunit (LSU) > LSU processome > pre-60S ribosomal subunit nuclear assembly > assembly factor (NOP16) (1); Protein biosynthesis > ribosome biogenesis > large ribosomal subunit (LSU) > LSU processome > pre-60S ribosomal subunit nuclear assembly > assembly factor (NOP15) (2); Protein biosynthesis > ribosome biogenesis > large ribosomal subunit (LSU) > LSU processome > pre-60S ribosomal subunit nuclear assembly > assembly factor (SMO4) (1); Protein biosynthesis > ribosome biogenesis > large ribosomal subunit (LSU) > LSU processome > pre-60S ribosomal subunit nuclear assembly > regulatory GTPase (NUG1/NSN1) (1)

Protein biosynthesis > ribosome biogenesis > large ribosomal subunit (LSU) > LSU processome > pre-60S ribosomal subunit nuclear assembly > assembly factor (SSF1) (1):
Medtr4g075050

Protein biosynthesis > ribosome biogenesis > large ribosomal subunit (LSU) > LSU processome > pre-60S ribosomal subunit nuclear assembly > PES-BOP1-WDR12 (PeBoW) complex (4):
Medtr2g006020 Medtr7g100040 Medtr7g099170 Medtr8g010330

Protein biosynthesis > ribosome biogenesis > large ribosomal subunit (LSU) > LSU processome > pre-60S ribosomal subunit nuclear assembly > ARPF2-ARRS1 assembly complex (2):
Medtr1g061160 Medtr2g008870

Protein biosynthesis > ribosome biogenesis > large ribosomal subunit (LSU) > LSU processome > pre-60S ribosomal subunit nuclear assembly > assembly factor (NLE) (1):
Medtr1g054300

Protein biosynthesis > ribosome biogenesis > large ribosomal subunit (LSU) > LSU processome > pre-60S ribosomal subunit nuclear assembly > assembly factor (RID3) (4):
Medtr1g034785, Medtr4g103760, Medtr7g016970, Medtr8g054430

Protein biosynthesis > ribosome biogenesis > large ribosomal subunit (LSU) > LSU processome > pre-60S ribosomal subunit nuclear assembly > regulatory GTPase (NOG1) (2):
- Medtr2g078050
- Medtr8g018150

Protein biosynthesis > ribosome biogenesis > large ribosomal subunit (LSU) > LSU processome > pre-60S ribosomal subunit nuclear assembly > regulatory GTPase (NUG2) (2):
- Medtr4g081850
- Medtr2g079510

Protein biosynthesis > ribosome biogenesis > large ribosomal subunit (LSU) > LSU processome > pre-60S ribosomal subunit nuclear assembly > assembly factor (NOP4) (1):
Medtr1g080390

Protein biosynthesis > ribosome biogenesis > large ribosomal subunit (LSU) > LSU processome > pre-60S ribosomal subunit nuclear assembly > assembly factor (NSA1) (1):
Medtr7g106650

Protein biosynthesis > ribosome biogenesis > large ribosomal subunit (LSU) > LSU processome > pre-60S ribosomal subunit nuclear assembly > assembly factor (RPF1) (1):
- Medtr8g023820

Protein biosynthesis > ribosome biogenesis > large ribosomal subunit (LSU) > LSU processome > pre-60S ribosomal subunit nuclear assembly > assembly factor (EBP2) (2):
Medtr5g028350, Medtr8g075400

Protein biosynthesis > ribosome biogenesis > large ribosomal subunit (LSU) > LSU processome > pre-60S ribosomal subunit nuclear assembly > assembly factor (NOP16) (1):
- Medtr1g088670

Protein biosynthesis > ribosome biogenesis > large ribosomal subunit (LSU) > LSU processome > pre-60S ribosomal subunit nuclear assembly > assembly factor (NOP15) (2):
Medtr1g108290 Medtr4g127330

Protein biosynthesis > ribosome biogenesis > large ribosomal subunit (LSU) > LSU processome > pre-60S ribosomal subunit nuclear assembly > assembly factor (SMO4) (1):
Medtr5g083780

Protein biosynthesis > ribosome biogenesis > large ribosomal subunit (LSU) > LSU processome > pre-60S ribosomal subunit nuclear assembly > regulatory GTPase (NUG1/NSN1) (1):
Medtr1g048030
